Phosphatidylethanolamine biosynthesis in Canis lupus dingo

Class: Phospholipid metabolism. Proteins placed by automatic annotation (unreviewed entries).

Sub-pathway: phosphatidylethanolamine from CDP-diacylglycerol
Step 2 of 2: phosphatidylserine decarboxylase (EC 4.1.1.65). Genes: PISD (A0A8C0JJF4)
  a 1,2-diacyl-sn-glycero-3-phospho-L-serine + H(+) = a 1,2-diacyl-sn-glycero-3-phosphoethanolamine + CO2 [RHEA:20828]

Sub-pathway: phosphatidylethanolamine from ethanolamine
Step 2 of 3: ethanolamine-phosphate cytidylyltransferase (EC 2.7.7.14). Genes: PCYT2 (A0A8C0KB48)
  phosphoethanolamine + CTP + H(+) = CDP-ethanolamine + diphosphate [RHEA:24592]

Not placed at a step:
Other members. Genes: PCYT2 (A0A8C0QY88)
